One subsystem of AGORA2 Lysinibacillus sphaericus OT4b49, a genome-scale metabolic model of Lysinibacillus sphaericus OT4b49, version 2.01: 12 reactions and 15 genes.
Reactions are grouped by the subsystem they have in other AGORA2 strains.

1. 3,4-Dihydroxy-2-butanone-4-phosphate synthase, EC 4.1.99.12
   D-ribulose 5-phosphate(2-) → 3,4-dihydroxy-2-butanone 4-phosphate + Formate + H+  (cytoplasm)
   Genes: Lysinibacillus_sphaericus_OT4b49__.RAST.CDS.898 and (Lysinibacillus_sphaericus_OT4b49__.RAST.CDS.611 or Lysinibacillus_sphaericus_OT4b49__.RAST.CDS.898)

2. riboflavin synthase, EC 2.5.1.9
   4-(1-D-Ribitylamino)-5-aminouracil + 3,4-dihydroxy-2-butanone 4-phosphate → 6,7-Dimethyl-8-(1-D-ribityl)lumazine + 2 H2O + phosphate  (cytoplasm)
   Genes: Lysinibacillus_sphaericus_OT4b49__.RAST.CDS.899

3. riboflavin synthase, EC 2.5.1.9
   2 6,7-Dimethyl-8-(1-D-ribityl)lumazine → 4-(1-D-Ribitylamino)-5-aminouracil + Riboflavin  (cytoplasm)
   Genes: Lysinibacillus_sphaericus_OT4b49__.RAST.CDS.897

4. Riboflavin Kinase, EC 2.7.1.26
   ATP + Riboflavin → ADP + FMN + H+  (cytoplasm)
   Genes: Lysinibacillus_sphaericus_OT4b49__.RAST.CDS.463 and Lysinibacillus_sphaericus_OT4b49__.RAST.CDS.463

5. FMN Adenylyltransferase, EC 2.7.7.2
   ATP + FMN + H+ → FAD + Diphosphate  (cytoplasm)
   Genes: Lysinibacillus_sphaericus_OT4b49__.RAST.CDS.463 and Lysinibacillus_sphaericus_OT4b49__.RAST.CDS.463

6. FMN reductase, EC 1.5.1.29
   FMN + H+ + NADH → Reduced FMN + NAD+  (cytoplasm)
   Genes: Lysinibacillus_sphaericus_OT4b49__.RAST.CDS.152 or Lysinibacillus_sphaericus_OT4b49__.RAST.CDS.4408 or Lysinibacillus_sphaericus_OT4b49__.RAST.CDS.2264

7. Ferroxidase, EC 1.16.3.1
   4 Fe2+ + 4 H+ + O2 → 4 Fe3+ + 2 H2O  (cytoplasm)
   Genes: Lysinibacillus_sphaericus_OT4b49__.RAST.CDS.1042

8. GTP cyclohydrolase II, EC 3.5.4.25
   GTP + 3 H2O → 2,5-Diamino-6-hydroxy-4-(5-phosphoribosylamino)-pyrimidine + Formate + 2 H+ + Diphosphate  (cytoplasm)
   Genes: Lysinibacillus_sphaericus_OT4b49__.RAST.CDS.898 or Lysinibacillus_sphaericus_OT4b49__.RAST.CDS.611

9. diaminohydroxyphosphoribosylaminopyrimidine deaminase, EC 3.5.4.26
   2,5-Diamino-6-hydroxy-4-(5-phosphoribosylamino)-pyrimidine + H2O + H+ → 5-Amino-6-(5-phosphoribosylamino)uracil + Ammonium  (cytoplasm)
   Genes: Lysinibacillus_sphaericus_OT4b49__.RAST.CDS.612 and Lysinibacillus_sphaericus_OT4b49__.RAST.CDS.612

10. 5-amino-6-(5-phosphoribosylamino)uracil reductase, EC 1.1.1.193
   5-Amino-6-(5-phosphoribosylamino)uracil + H+ + NADPH → 5-Amino-6-(5-phosphoribitylamino)uracil + NADP+  (cytoplasm)
   Genes: Lysinibacillus_sphaericus_OT4b49__.RAST.CDS.612

11. GTP diphosphokinase, EC 2.7.6.5
   ATP + GTP → AMP + Guanosine 3-diphosphate 5-triphosphate + H+  (cytoplasm)
   Genes: Lysinibacillus_sphaericus_OT4b49__.RAST.CDS.2681 or Lysinibacillus_sphaericus_OT4b49__.RAST.CDS.2654 or Lysinibacillus_sphaericus_OT4b49__.RAST.CDS.101

12. 5-Nucleotidase (dTMP), EC 3.1.3.35, 3.1.3.5, 3.1.3.89
   H2O + NMN → phosphate + N-Ribosylnicotinamide  (cytoplasm)
   Genes: Lysinibacillus_sphaericus_OT4b49__.RAST.CDS.1883 or Lysinibacillus_sphaericus_OT4b49__.RAST.CDS.849

Genes: Lysinibacillus_sphaericus_OT4b49__.RAST.CDS.612, Lysinibacillus_sphaericus_OT4b49__.RAST.CDS.898, Lysinibacillus_sphaericus_OT4b49__.RAST.CDS.611, Lysinibacillus_sphaericus_OT4b49__.RAST.CDS.1042, Lysinibacillus_sphaericus_OT4b49__.RAST.CDS.463, Lysinibacillus_sphaericus_OT4b49__.RAST.CDS.152, Lysinibacillus_sphaericus_OT4b49__.RAST.CDS.4408, Lysinibacillus_sphaericus_OT4b49__.RAST.CDS.2264, Lysinibacillus_sphaericus_OT4b49__.RAST.CDS.2681, Lysinibacillus_sphaericus_OT4b49__.RAST.CDS.2654, Lysinibacillus_sphaericus_OT4b49__.RAST.CDS.101, Lysinibacillus_sphaericus_OT4b49__.RAST.CDS.1883, Lysinibacillus_sphaericus_OT4b49__.RAST.CDS.849, Lysinibacillus_sphaericus_OT4b49__.RAST.CDS.899, Lysinibacillus_sphaericus_OT4b49__.RAST.CDS.897

Subsystem: Vitamin B2 metabolism